flavonoid di-C-glucosylation in Halopteris paniculata
Subsystem of phaeogem Halopteris paniculata, a genome-scale metabolic model of Halopteris paniculata. It holds 4 reactions and 6 genes.

- 4-coumarate + coenzyme A + ATP => (E)-4-coumaroyl-CoA + AMP + diphosphate in the cytosol. 4-Coumarate:CoA ligase (AMP-forming), encoded by H_paniculata_contig3037_8231_1.
- 3 H+ + 3 malonyl-CoA + (E)-4-coumaroyl-CoA => naringenin chalcone + 3 CO2 + 4 coenzyme A in the cytosol. rxn01178, encoded by (H_paniculata_contig8392_16398_1) or (H_paniculata_contig9383_17152_1) or (H_paniculata_contig9383_17152_1 and H_paniculata_contig8392_16398_1).
- naringenin chalcone => (2S)-naringenin in the cytosol. Naringenin chalcone isomerase, encoded by (H_paniculata_contig7712_15733_1) or (H_paniculata_contig14427_2658_1) or (H_paniculata_contig11760_1126_1).
- dihydro-4-coumaroyl-CoA + 3 malonyl-CoA + 3 H+ => phloretin + 4 coenzyme A + 3 CO2 in the cytosol. RXN-11468, encoded by (H_paniculata_contig9383_17152_1 and H_paniculata_contig8392_16398_1) or (H_paniculata_contig9383_17152_1) or (H_paniculata_contig8392_16398_1).